# Plasmalogen Synthesis (SMP0087517, PW088536)

Organism: Caenorhabditis elegans
Category: Metabolite Pathway / Metabolic
Propagated by homology from SMP0000479

## Summary
Plasmalogens are a class of phospholipids found in animals. Plasmalogens are thought to influence membrane dynamics and fatty acid levels, while also having roles in intracellular signalling and as antioxidants. Plasmalogens consist of a glycerol backbone with an vinyl-ether-linked alkyl chain at the sn-1 position, an ester-linked long-chain fatty acid at the sn-2 position, and a head group attached to the sn-3 position through a phosphodiester linkage. It is the vinyl-ether-linkage that separates plasmalogens from other phospholipids. Plasmalogen biosynthesis begins in the peroxisomes, where the integral membrane protein dihydroxyacetone phosphate acyltransferase (DHAPAT) catalyzes the esterification of the free hydroxyl group of dihydroxyacetone phosphate (DHAP) with a molecule any of long chain acyl CoA. Next, alkyl-DHAP synthase, a peroxisomal enzyme associated with DHAPAT, replaces the fatty acid on the DHAP with a long chain fatty alcohol. The third step of plasmalogen biosynthesis is catalyzed by the enzyme acyl/alkyl-DHAP reductase, which is found in the membrane of both the peroxisome and endoplasmic reticulum (ER). Acyl/alkyl-DHAP reductase uses NADPH as a cofactor to reduce the ketone of the 1-alkyl-DHAP using a classical hydride transfer mechanism. The remainder of plasmalogen synthesis occurs using enzymes in the ER. Lysophosphatidate acyltransferases (LPA-ATs) transfer the acyl component of a polyunsaturated acyl-CoA to the the 1-alkyl-DHAP, creating a 1-alkyl-2-acylglycerol 3-phosphate. The phosphate is then removed by lipid phosphate phosphohydrolase I (PAP-I), and the head group is attached by a choline/ethanolaminephosphotransferase. The majority of plasmalogens have either ethanolamine or choline as a headgroup, although a small amount of serine and inositol-linked ether-phospholipids can also be found. In the final step, the vinyl-ether linkage is created by plasmanylethanolamine desaturase, which catalyzes the formation of a double bond in the alkyl chain of the plasmalogen.

## Proteins
Putative 1-acyl-sn-glycerol-3-phosphate acyltransferase acl-2 (acl-2, Q22267); Alkyldihydroxyacetonephosphate synthase (ads-1, O45218); Phospholipid phosphatase homolog 1.2 homolog (plpp-1.2, Q10022); Choline/EthanolaminePhosphoTransferase (cept-1, G5EC09); Probable glycerol-3-phosphate acyltransferase, mitochondrial (acl-6, Q22949)

## Metabolites
1-alkyl-2-acylglycerol; 1-alkyl-2-acylglycerol 3 phosphate(18:0/20:4); 1-alkyl-2-acylglycerol 3 phosphoethanolamine(18:0/20:4); Arachidonyl-CoA; CDP-Ethanolamine; Coenzyme A; Cytidine monophosphate; DHAP(18:0); DHAP(18:0e); Dihydroxyacetone phosphate; Eicosanoyl-CoA; LPA(18:0e/0:0); Octadecanol; Phosphate; Stearic acid; Water

## Reactions and transport
1. Eicosanoyl-CoA + Dihydroxyacetone phosphate => Coenzyme A + DHAP(18:0); catalysed by Dihydroxyacetone phosphate acyltransferase and Alkyldihydroxyacetonephosphate synthase (acl-6, ads-1); EC 2.3.1.42; in Peroxisome
2. Octadecanol + DHAP(18:0) => Stearic acid + DHAP(18:0e); catalysed by Dihydroxyacetone phosphate acyltransferase and Alkyldihydroxyacetonephosphate synthase (acl-6, ads-1); EC 2.3.1.42; in Peroxisome
3. Transport: DHAP(18:0e) [Peroxisome] => DHAP(18:0e) [Endoplasmic Reticulum]
4. LPA(18:0e/0:0) + Arachidonyl-CoA => 1-alkyl-2-acylglycerol 3 phosphate(18:0/20:4) + Coenzyme A; catalysed by Putative 1-acyl-sn-glycerol-3-phosphate acyltransferase acl-2 (acl-2); EC 2.3.1.51; in Endoplasmic Reticulum
5. 1-alkyl-2-acylglycerol 3 phosphate(18:0/20:4) + Water => 1-alkyl-2-acylglycerol + Phosphate; catalysed by Phospholipid phosphatase homolog 1.2 homolog (plpp-1.2); EC 3.1.3.4; in Endoplasmic Reticulum
6. CDP-Ethanolamine + 1-alkyl-2-acylglycerol => Cytidine monophosphate + 1-alkyl-2-acylglycerol 3 phosphoethanolamine(18:0/20:4); catalysed by Choline/EthanolaminePhosphoTransferase (cept-1); in Endoplasmic Reticulum

## References
PMID 9851916, PMID 9446784, PMID 17761667